# Protein homeostasis > ubiquitin-proteasome system > 26S proteasome > 19S regulatory particle

Organism: Petunia axillaris
Source: MapMan bin assignment (PLAZA 5.0)

Protein homeostasis > ubiquitin-proteasome system > 26S proteasome > 19S regulatory particle > ATPase components (13):
Peaxi162Scf00003g00719, Peaxi162Scf00016g00425, Peaxi162Scf00028g00194, Peaxi162Scf00037g01219, Peaxi162Scf00038g02341, Peaxi162Scf00052g01813, Peaxi162Scf00071g00535, Peaxi162Scf00131g00122, Peaxi162Scf00207g01549, Peaxi162Scf00292g00054, Peaxi162Scf00361g00910, Peaxi162Scf00499g00110, Peaxi162Scf00737g00411

Protein homeostasis > ubiquitin-proteasome system > 26S proteasome > 19S regulatory particle > non-ATPase components (24):
Peaxi162Scf00635g00717, Peaxi162Scf00362g00546, Peaxi162Scf00074g00546, Peaxi162Scf00328g00720, Peaxi162Scf00222g00025, Peaxi162Scf00125g01116, Peaxi162Scf01324g00253, Peaxi162Scf00528g00517, Peaxi162Scf00078g01316, Peaxi162Scf00117g00921, Peaxi162Scf00025g10312, Peaxi162Scf00164g00215, Peaxi162Scf01184g00140, Peaxi162Scf00059g00918, Peaxi162Scf00362g00532, Peaxi162Scf00929g00313, Peaxi162Scf00047g00633, Peaxi162Scf01007g10016, Peaxi162Scf00845g00118, Peaxi162Scf00569g00535, Peaxi162Scf00110g01622, Peaxi162Scf00187g00114, Peaxi162Scf00324g00334, Peaxi162Scf00021g02523

Identifier: 19.2.5.2
Parent bin: Protein homeostasis > ubiquitin-proteasome system > 26S proteasome
Child terms with annotated genes: Protein homeostasis > ubiquitin-proteasome system > 26S proteasome > 19S regulatory particle > ATPase components (13); Protein homeostasis > ubiquitin-proteasome system > 26S proteasome > 19S regulatory particle > non-ATPase components (24)
